Organism: Beta vulgaris subsp. vulgaris
Source: MapMan bin assignment (MapMan store resource 534)

Genes assigned to this bin (2):
- bv6_152640_uuoh
- bv_004150_gaag

MapMan bin: Lipid metabolism > glycerolipid metabolism > glycerolipid degradation > phospholipase activities > phospholipase D activities > phospholipase D (PLD-delta)
Identifier: 5.2.10.2.4.3
Parent bin: Lipid metabolism > glycerolipid metabolism > glycerolipid degradation > phospholipase activities > phospholipase D activities
